Organism: Lishizhenia tianjinensis. Proteins placed by automatic annotation (unreviewed entries).

Sub-pathway: spermidine from putrescine
Step 1 of 1: spermidine synthase (EC 2.5.1.16). Genes: speE (SAMN05216474_2019, A0A1I7AEU5), speE (SAMN05216474_3100, A0A1I7BUP3)
  S-adenosyl 3-(methylsulfanyl)propylamine + putrescine = S-methyl-5'-thioadenosine + spermidine + H(+) [RHEA:12721]

Pathway: spermidine biosynthesis (amine and polyamine biosynthesis) in Lishizhenia tianjinensis.
